Dickeya fangzhongdai Onc5

Carbohydrate-active enzymes of this genome, by CAZy family (locus or protein name [GenBank protein]).
Taxonomy ID: 1778540
Lineage: cellular organisms; Bacteria; Pseudomonadati; Pseudomonadota; Gammaproteobacteria; Enterobacterales; Pectobacteriaceae; Dickeya
Glycoside Hydrolases (GH) in 44 proteins; GlycosylTransferases (GT) in 43 proteins; Polysaccharide Lyases (PL) in 19 proteins; Carbohydrate Esterases (CE) in 6 proteins; Carbohydrate-Binding Modules (CBM) in 11 proteins

GH1 (5): K0H75_12970 (AscB) [UWH05858.1]; K0H75_17420 [UWH06657.1]; K0H75_17460 [UWH06665.1]; K0H75_17415 [UWH06656.1]; K0H75_02045 [UWH07810.1]
GH2 (1): K0H75_07440 [UWH08787.1]
GH3 (3): K0H75_13330 (NagZ) [UWH05925.1]; K0H75_08430 [UWH08964.1]; K0H75_08685 (BglX) [UWH09011.1]
GH5+CBM5 (1): K0H75_13890 [UWH06027.1]
GH8 (1): K0H75_20840 [UWH07283.1]
GH19 (2): K0H75_00645 [UWH07561.1]; K0H75_19635 [UWH07068.1]
GH23 (3): K0H75_04600 (MltC) [UWH08269.1]; K0H75_18500 (SltY) [UWH06861.1]; K0H75_15715 (MltF) [UWH06363.1]
GH23+CBM50+CBM50 (1): K0H75_16120 (MltD) [UWH06430.1]
GH24 (1): K0H75_18910 [UWH06935.1]
GH26 (1): K0H75_19155 [UWH06982.1]
GH28 (3): K0H75_20240 [UWH07181.1]; K0H75_17040 [UWH06587.1]; K0H75_05645 [UWH08468.1]
GH30 (1): K0H75_11070 [UWH05519.1]
GH31 (1): K0H75_13300 [UWH05919.1]
GH32 (1): K0H75_01865 [UWH07775.1]
GH33 (2): K0H75_20980 [UWH07311.1]; K0H75_17885 [UWH06746.1]
GH36 (1): K0H75_07840 [UWH08858.1]
GH42 (1): K0H75_14875 [UWH06207.1]
GH43+CBM91 (1): K0H75_03650 [UWH09471.1]
GH53 (1): K0H75_14880 [UWH06208.1]
GH73 (1): K0H75_13725 (FlgJ) [UWH05997.1]
GH77 (1): K0H75_19835 (MalQ) [UWH07106.1]
GH102 (1): K0H75_04720 (MltA) [UWH08290.1]
GH103 (2): K0H75_11675 [UWH05624.1]; K0H75_03825 (MltB) [UWH08128.1]
GH104 (1): K0H75_13905 [UWH06030.1]
GH105 (2): K0H75_17060 [UWH06591.1]; K0H75_17765 [UWH06723.1]
GH186 (1): K0H75_13500 [UWH05958.1]
GHnc (1): K0H75_13380 (MltG) [UWH05935.1]
GT1 (2): K0H75_13975 [UWH06038.1]; K0H75_04020 [UWH08162.1]
GT2 (9): K0H75_13495 (MdoH) [UWH05957.1]; K0H75_21600 (ArnC) [UWH07424.1]; K0H75_03575 [UWH08082.1]; K0H75_00820 [UWH07594.1]; K0H75_06605 [UWH08638.1]; K0H75_02620 [UWH07913.1]; K0H75_20860 (BcsA) [UWH07287.1]; K0H75_06575 [UWH08632.1]; K0H75_08385 [UWH08955.1]
GT4 (9): K0H75_06570 [UWH08631.1]; K0H75_02630 [UWH07914.1]; K0H75_00830 [UWH07595.1]; K0H75_18745 [UWH09645.1]; K0H75_06560 [UWH08629.1]; K0H75_06565 [UWH08630.1]; K0H75_02625 [UWH09460.1]; K0H75_00845 [UWH07598.1]; K0H75_06555 [UWH08628.1]
GT5 (1): K0H75_19895 (GlgA) [UWH07118.1]
GT9 (4): K0H75_00850 (RfaQ) [UWH07599.1]; K0H75_00860 (RfaF) [UWH07601.1]; K0H75_00855 (RfaC) [UWH07600.1]; K0H75_00835 [UWH07596.1]
GT19 (1): K0H75_04895 (LpxB) [UWH08325.1]
GT26 (1): K0H75_20170 (RffM) [UWH07168.1]
GT28 (1): K0H75_18065 (MurG) [UWH06780.1]
GT30 (1): K0H75_00825 (WaaA) [UWH09437.1]
GT35 (2): K0H75_19890 (GlgP) [UWH07117.1]; K0H75_19840 (MalP) [UWH07107.1]
GT41 (1): K0H75_13620 [UWH09589.1]
GT51 (3): K0H75_01700 (MtgA) [UWH07744.1]; K0H75_15965 (MrcB) [UWH06403.1]; K0H75_19745 (MrcA) [UWH07088.1]
GT56 (1): K0H75_20180 [UWH07170.1]
GT81 (1): K0H75_10705 [UWH09391.1]
GT83 (1): K0H75_21615 (ArnT) [UWH07427.1]
GT119 (2): K0H75_18070 (FtsW) [UWH06781.1]; K0H75_05985 (MrdB) [UWH08531.1]
GT120 (1): K0H75_20175 (WzyE) [UWH07169.1]
GT121 (1): K0H75_00840 [UWH07597.1]
GTnc (1): K0H75_06615 [UWH08640.1]
PL1 (7): K0H75_19660 [UWH07073.1]; K0H75_19670 [UWH07075.1]; K0H75_19665 [UWH07074.1]; K0H75_15675 [UWH06356.1]; K0H75_02885 [UWH07959.1]; K0H75_15670 [UWH06355.1]; K0H75_15665 [UWH06354.1]
PL2 (1): K0H75_11380 [UWH05571.1]
PL3 (2): K0H75_11135 [UWH05530.1]; K0H75_14915 [UWH06212.1]
PL4 (1): K0H75_04265 [UWH08207.1]
PL9 (3): K0H75_13895 [UWH06028.1]; K0H75_09720 [UWH09204.1]; K0H75_21485 [UWH07401.1]
PL10 (1): K0H75_10205 (PelA) [UWH09297.1]
PL22 (1): K0H75_11495 [UWH05592.1]
PL26 (1): K0H75_07945 [UWH08878.1]
PL38 (1): K0H75_01705 [UWH07745.1]
PLnc (1): K0H75_08085 (fragment) [UWH09522.1]
CE4 (1): K0H75_16775 (PuuE) [UWH06545.1]
CE8 (2): K0H75_08865 [UWH09046.1]; K0H75_15685 [UWH06358.1]
CE9 (1): K0H75_06125 (NagA) [UWH08552.1]
CE11 (1): K0H75_18040 (LpxC) [UWH06775.1]
CE12 (1): K0H75_15680 [UWH06357.1]
CBM48+GH13 (2): K0H75_02005 [UWH07802.1]; K0H75_19905 (GlgX) [UWH07120.1]
CBM50 (2): K0H75_10110 (MepM) [UWH09278.1]; K0H75_16960 (NlpD) [UWH09623.1]
CBM50+CBM50 (1): K0H75_18680 (AmiB) [UWH06896.1]
CBM63 (1): K0H75_10730 [UWH09396.1]
CBM108 (1): K0H75_08725 [UWH09019.1]
CBMnc+GH13 (1): K0H75_19910 (GlgB) [UWH07121.1]